Vesicle trafficking > exocytic trafficking > secretory vesicle trafficking > membrane trafficking factor (GFS9)
Malus domestica, MapMan bin assignment (PLAZA 5.0)

Identifier: 22.5.3.1
Parent bin: Vesicle trafficking > exocytic trafficking > secretory vesicle trafficking

Genes assigned to this bin (4):
MD12G1037800, MD13G1240300, MD14G1036800, MD16G1247000
